Seed development

Organism: Prunus avium
Source: Plant Reactome R-PAV-9623902; GO: seed development (GO:0048316)

Inferred computationally, by protein orthology, from the curated rice pathway; names of forms and residue numbers follow that pathway's proteins.

Part of: Reproductive structure development
Contains the pathways:
- Regulatory network of nutrient accumulation
- Regulation of seed size

Participating genes (sub-pathways included) (78): ADG1, AFB5, AN3, ARF10, BIM1, GRF1, IAA16, IAA31, LOC110745588, LOC110751458, LOC110752059, LOC110753283, LOC110753501, LOC110753599, LOC110754280, LOC110755696, LOC110760023, LOC110760738, LOC110760757, LOC110762974, LOC110763164, LOC110763257, LOC110763462, LOC110763902, LOC110765990, LOC110766479, LOC110769163, LOC110769500, LOC110771554, LOC110772284, PGM, Pav_co4073541.1_g010.1.mk, Pav_sc0000040.1_g1170.1.mk, Pav_sc0000042.1_g450.1.mk, Pav_sc0000084.1_g410.1.mk, Pav_sc0000084.1_g430.1.mk, Pav_sc0000103.1_g670.1.mk, Pav_sc0000127.1_g190.1.mk, Pav_sc0000129.1_g1480.1.mk, Pav_sc0000138.1_g070.1.mk, Pav_sc0000174.1_g1350.1.mk, Pav_sc0000212.1_g380.1.mk, Pav_sc0000257.1_g260.1.mk, Pav_sc0000257.1_g890.1.mk, Pav_sc0000326.1_g220.1.mk, Pav_sc0000367.1_g120.1.mk, Pav_sc0000484.1_g780.1.mk, Pav_sc0000503.1_g900.1.mk, Pav_sc0000583.1_g1020.1.mk, Pav_sc0000584.1_g690.1.mk, Pav_sc0000617.1_g060.1.mk, Pav_sc0000636.1_g570.1.mk, Pav_sc0000652.1_g990.1.mk, Pav_sc0000711.1_g070.1.mk, Pav_sc0000848.1_g100.1.mk, Pav_sc0000893.1_g010.1.mk, Pav_sc0000907.1_g820.1.mk, Pav_sc0000910.1_g300.1.mk, Pav_sc0000910.1_g690.1.mk, Pav_sc0000998.1_g220.1.mk, Pav_sc0001080.1_g440.1.mk, Pav_sc0001111.1_g340.1.mk, Pav_sc0001196.1_g1840.1.mk, Pav_sc0001215.1_g160.1.mk, Pav_sc0001289.1_g550.1.mk, Pav_sc0001293.1_g230.1.mk, Pav_sc0001314.1_g050.1.mk, Pav_sc0001335.1_g350.1.mk, Pav_sc0001345.1_g010.1.mk, Pav_sc0001575.1_g010.1.mk, Pav_sc0001734.1_g110.1.mk, Pav_sc0001797.1_g590.1.mk, Pav_sc0001878.1_g090.1.mk, Pav_sc0002181.1_g160.1.mk, Pav_sc0003894.1_g030.1.mk, RHA1, SPL3, TIR1